Citrate cycle (TCA cycle) - Kiritimatiella glycovorans
KEGG pathway vbl00020
Organism: Kiritimatiella glycovorans (Prokaryotes > Bacteria > Kiritimatiellota > Kiritimatiella)
Derived from the reference map by orthology, which does not show that the pathway is active here.
Class: Metabolism > Carbohydrate metabolism

[Citrate cycle, first carbon oxidation, oxaloacetate => 2-oxoglutarate (module M00010, complete in this genome)]
1) Oxaloacetate + Acetyl-CoA <=> Citrate. Citrate + CoA <=> Acetyl-CoA + H2O + Oxaloacetate (R00351, EC 2.3.3.1). Catalysed by citrate synthase: gltA2 (L21SP4_00845).
2) Citrate <=> Isocitrate. Citrate <=> cis-Aconitate + H2O (R01325, EC 4.2.1.3). Catalysed by aconitate hydratase: citB (L21SP4_00761). Then: Isocitrate <=> cis-Aconitate + H2O (R01900, EC 4.2.1.3). Catalysed by aconitate hydratase: citB. Alternatively: Citrate <=> Isocitrate (R01324, EC 4.2.1.3). Catalysed by aconitate hydratase: citB.
3) Isocitrate => 2-Oxoglutarate. Isocitrate + NADP+ <=> Oxalosuccinate + NADPH + H+ (R01899, EC 1.1.1.42). Catalysed by isocitrate dehydrogenase: icd (L21SP4_00989). Then: Oxalosuccinate <=> 2-Oxoglutarate + CO2 (R00268, EC 1.1.1.42). Catalysed by isocitrate dehydrogenase: icd. Alternatively: Isocitrate + NADP+ <=> 2-Oxoglutarate + CO2 + NADPH + H+ (R00267, EC 1.1.1.42). Catalysed by isocitrate dehydrogenase: icd.

[Pyruvate oxidation, pyruvate => acetyl-CoA (module M00307, complete in this genome)]
1) Pyruvate + Thiamin diphosphate => 2-(alpha-Hydroxyethyl)thiamine diphosphate. Pyruvate + Thiamin diphosphate <=> 2-(alpha-Hydroxyethyl)thiamine diphosphate + CO2 (R00014, EC 1.2.4.1). Catalysed by pyruvate dehydrogenase E1 component: aceE (L21SP4_02203).
2) 2-(alpha-Hydroxyethyl)thiamine diphosphate + Enzyme N6-(lipoyl)lysine <=> [Dihydrolipoyllysine-residue acetyltransferase] S-acetyldihydrolipoyllysine + Thiamin diphosphate (R03270, EC 1.2.4.1). Catalysed by pyruvate dehydrogenase E1 component: aceE.
3) [Dihydrolipoyllysine-residue acetyltransferase] S-acetyldihydrolipoyllysine <=> Acetyl-CoA + Enzyme N6-(dihydrolipoyl)lysine. Acetyl-CoA + Enzyme N6-(dihydrolipoyl)lysine <=> CoA + [Dihydrolipoyllysine-residue acetyltransferase] S-acetyldihydrolipoyllysine (R02569, EC 2.3.1.12). Catalysed by pyruvate dehydrogenase E2 component (dihydrolipoyllysine-residue acetyltransferase): pdhC_2 (L21SP4_01433), aceF (L21SP4_02204).
Alternative to steps 1-3: Pyruvate => Acetyl-CoA. Pyruvate + CoA + NAD+ <=> Acetyl-CoA + CO2 + NADH + H+ (R00209, EC 1.2.1.104). Catalysed by pyruvate dehydrogenase E1 component: aceE; dihydrolipoyl dehydrogenase: pdhD (L21SP4_01434); pyruvate dehydrogenase E2 component (dihydrolipoyllysine-residue acetyltransferase): pdhC_2, aceF. Alternatively: 2 Reduced ferredoxin + Acetyl-CoA + CO2 + 2 H+ <=> 2 Oxidized ferredoxin + Pyruvate + CoA (R01196, EC 1.2.7.1). Catalysed by pyruvate-ferredoxin/flavodoxin oxidoreductase: nifJ (L21SP4_00338). Alternatively: Pyruvate + CoA + Oxidized flavodoxin <=> Acetyl-CoA + CO2 + Reduced flavodoxin (R10866, EC 1.2.8.1). Catalysed by pyruvate-ferredoxin/flavodoxin oxidoreductase: nifJ.
4) Enzyme N6-(dihydrolipoyl)lysine <=> Enzyme N6-(lipoyl)lysine. Enzyme N6-(dihydrolipoyl)lysine + NAD+ <=> Enzyme N6-(lipoyl)lysine + NADH + H+ (R07618, EC 1.8.1.4). Catalysed by dihydrolipoyl dehydrogenase: pdhD.

[Further reactions]
Oxaloacetate => Phosphoenolpyruvate. GTP + Oxaloacetate <=> GDP + Phosphoenolpyruvate + CO2 (R00431, EC 4.1.1.32). Catalysed by phosphoenolpyruvate carboxykinase (GTP): pckG (L21SP4_01519).
Oxaloacetate => Phosphoenolpyruvate. ITP + Oxaloacetate <=> IDP + Phosphoenolpyruvate + CO2 (R00726, EC 4.1.1.32). Catalysed by phosphoenolpyruvate carboxykinase (GTP): pckG.
Pyruvate => Oxaloacetate. ATP + Pyruvate + HCO3- <=> ADP + Orthophosphate + Oxaloacetate (R00344, EC 6.4.1.1). Catalysed by pyruvate carboxylase subunit B: L21SP4_00826.

[Modules complete in this genome]
Citrate cycle, first carbon oxidation, oxaloacetate => 2-oxoglutarate (M00010)
Pyruvate oxidation, pyruvate => acetyl-CoA (M00307)
